Arginine biosynthesis - Mucilaginibacter rubeus
KEGG pathway mrub00220
Organism: Mucilaginibacter rubeus (Prokaryotes > Bacteria > Bacteroidota > Mucilaginibacter)
Genes are placed on KEGG's reference pathway by orthology. The organism may not use every step.
Class: Metabolism > Amino acid metabolism

Ornithine biosynthesis, glutamate => ornithine (module M00028, complete in this genome)
Step 1: L-Glutamate => N-Acetyl-L-glutamate. Acetyl-CoA + L-Glutamate <=> CoA + N-Acetyl-L-glutamate (R00259, EC 2.3.1.1). Catalysed by amino-acid N-acetyltransferase: DEO27_027625.
Step 2: N-Acetyl-L-glutamate => N-Acetyl-L-glutamate 5-phosphate. ATP + N-Acetyl-L-glutamate <=> ADP + N-Acetyl-L-glutamate 5-phosphate (R02649, EC 2.7.2.8). Catalysed by acetylglutamate kinase: argB (DEO27_007510).
Step 3: N-Acetyl-L-glutamate 5-phosphate => N-Acetyl-L-glutamate 5-semialdehyde. N-Acetyl-L-glutamate 5-semialdehyde + Orthophosphate + NADP+ <=> N-Acetyl-L-glutamate 5-phosphate + NADPH + H+ (R03443, EC 1.2.1.38). Catalysed by N-acetyl-gamma-glutamyl-phosphate reductase: DEO27_007540.
Step 4: N-Acetyl-L-glutamate 5-semialdehyde => N-Acetylornithine. N-Acetylornithine + 2-Oxoglutarate <=> N-Acetyl-L-glutamate 5-semialdehyde + L-Glutamate (R02283, EC 2.6.1.11). Catalysed by acetylornithine/N-succinyldiaminopimelate aminotransferase: DEO27_007535.
Step 5: N-Acetylornithine => L-Ornithine. N-Acetylornithine + H2O <=> Acetate + L-Ornithine (R00669, EC 3.5.1.16). Catalysed by acetylornithine deacetylase: DEO27_009795, DEO27_014570.

Arginine biosynthesis, glutamate => acetylcitrulline => arginine (module M00845, partly present)
Step 1: L-Glutamate => N-Acetyl-L-glutamate. Reaction R00259 (DEO27_027625), as in step 1 of module M00028.
Step 2: N-Acetyl-L-glutamate => N-Acetyl-L-glutamate 5-phosphate. Reaction R02649 (argB), as in step 2 of module M00028.
Step 3: N-Acetyl-L-glutamate 5-phosphate => N-Acetyl-L-glutamate 5-semialdehyde. Reaction R03443 (DEO27_007540), as in step 3 of module M00028.
Step 4: N-Acetyl-L-glutamate 5-semialdehyde => N-Acetylornithine. Reaction R02283 (DEO27_007535), as in step 4 of module M00028.
Step 5: N-Acetylornithine + Carbamoyl phosphate => N-Acetyl-L-citrulline. Reaction R07245. No gene is listed for this step.
Step 6: N-Acetyl-L-citrulline => L-Citrulline. N-Acetyl-L-citrulline + H2O <=> Acetate + L-Citrulline (R09107, EC 3.5.1.16). Catalysed by acetylornithine deacetylase: DEO27_009795, DEO27_014570.
Step 7: L-Citrulline + L-Aspartate => N-(L-Arginino)succinate. ATP + L-Citrulline + L-Aspartate <=> AMP + Diphosphate + N-(L-Arginino)succinate (R01954, EC 6.3.4.5). Catalysed by argininosuccinate synthase: argG (DEO27_007550).
Step 8: N-(L-Arginino)succinate => L-Arginine + Fumarate. N-(L-Arginino)succinate <=> Fumarate + L-Arginine (R01086, EC 4.3.2.1). Catalysed by argininosuccinate lyase: argH (DEO27_000805).

Ornithine-ammonia cycle (module M00978, partly present)
Step 1: Ammonia => L-Glutamine. ATP + L-Glutamate + Ammonia <=> ADP + Orthophosphate + L-Glutamine (R00253, EC 6.3.1.2). Catalysed by glutamine synthetase: DEO27_004125, DEO27_005025, DEO27_005045.
Step 2: L-Glutamine => Carbamoyl phosphate. 2 ATP + L-Glutamine + HCO3- + H2O <=> 2 ADP + Orthophosphate + L-Glutamate + Carbamoyl phosphate (R00575, EC 6.3.5.5). Catalysed by carbamoyl-phosphate synthase large subunit: DEO27_002625, carB (DEO27_022995); carbamoyl-phosphate synthase small subunit: carA (DEO27_030420).
Step 3: Carbamoyl phosphate => L-Citrulline. Reaction R01398. No gene is listed for this step.
Step 4: L-Citrulline => N-(L-Arginino)succinate. Reaction R01954 (argG), as in step 7 of module M00845.
Step 5: N-(L-Arginino)succinate => L-Arginine. Reaction R01086 (argH), as in step 8 of module M00845.
Step 6: L-Arginine => CO2 + Ammonia. Reaction R13308. No gene is listed for this step.

Further reactions
L-Glutamate <=> Ammonia. L-Glutamate + NAD+ + H2O <=> 2-Oxoglutarate + Ammonia + NADH + H+ (R00243, EC 1.4.1.3). Catalysed by glutamate dehydrogenase (NAD(P)+): DEO27_014155.
L-Glutamate <=> Ammonia. L-Glutamate + NADP+ + H2O <=> 2-Oxoglutarate + Ammonia + NADPH + H+ (R00248, EC 1.4.1.3). Catalysed by glutamate dehydrogenase (NAD(P)+): DEO27_014155.
L-Arginine <=> L-Citrulline. L-Arginine + H2O <=> L-Citrulline + Ammonia (R00552, EC 3.5.3.6). Catalysed by arginine deiminase: DEO27_007355.
L-Glutamine => Ammonia. L-Glutamine + H2O <=> L-Glutamate + Ammonia (R00256, EC 3.5.1.2, 6.3.5.5). Catalysed by carbamoyl-phosphate synthase large subunit: DEO27_002625, carB; carbamoyl-phosphate synthase small subunit: carA; phosphoribosylformylglycinamidine synthase subunit PurQ / glutaminase: purQ (DEO27_020410).
2-Oxoglutarate => L-Glutamate. L-Aspartate + 2-Oxoglutarate <=> Oxaloacetate + L-Glutamate (R00355, EC 2.6.1.1). Catalysed by aspartate aminotransferase: DEO27_004900, DEO27_011160, DEO27_027505.

Modules complete in this genome
Ornithine biosynthesis, glutamate => ornithine (M00028)
